Organism: Triticum turgidum
Source: MapMan bin assignment (PLAZA 5.0)

Genes assigned to this bin (10):
TRITD2Av1G260530 TRITD2Bv1G223010 TRITD3Av1G214500 TRITD3Bv1G198880 TRITD4Av1G249410 TRITD5Av1G179090 TRITD5Bv1G168010 TRITD7Av1G013420 TRITD7Av1G111540 TRITD7Bv1G081990

MapMan bin: Protein homeostasis > protein quality control > cytosolic  Hsp70 chaperone system > nucleotide exchange factor (BAG)
Identifier: 19.1.5.4
Parent bin: Protein homeostasis > protein quality control > cytosolic  Hsp70 chaperone system
